# Cell wall organisation > hemicellulose > heteromannan > biosynthesis

Organism: Secale cereale
Source: MapMan bin assignment (PLAZA 5.0)

Cell wall organisation > hemicellulose > heteromannan > biosynthesis > mannan synthase activities (23):
- GWHGASIY000120
- GWHGASIY002441
- GWHGASIY006801
- GWHGASIY007200
- GWHGASIY007201
- GWHGASIY011642
- GWHGASIY012485
- GWHGASIY012502
- GWHGASIY020858
- GWHGASIY021416
- GWHGASIY022452
- GWHGASIY024897
- GWHGASIY030980
- GWHGASIY031615
- GWHGASIY034828
- GWHGASIY034836
- GWHGASIY035027
- GWHGASIY035028
- GWHGASIY039367
- GWHGASIY039368
- GWHGASIY039775
- GWHGASIY040358
- GWHGASIY040360

Cell wall organisation > hemicellulose > heteromannan > biosynthesis > mannan biosynthesis accessory protein (3):
GWHGASIY026961, GWHGASIY026889, GWHGASIY038736

Cell wall organisation > hemicellulose > heteromannan > biosynthesis > galactoglucomannan galactosyltransferase (MUCI10) (3):
GWHGASIY030103, GWHGASIY032775, GWHGASIY030478

Identifier: 21.2.3.1
Parent bin: Cell wall organisation > hemicellulose > heteromannan
Child terms with annotated genes: Cell wall organisation > hemicellulose > heteromannan > biosynthesis > mannan synthase activities (23); Cell wall organisation > hemicellulose > heteromannan > biosynthesis > mannan biosynthesis accessory protein (3); Cell wall organisation > hemicellulose > heteromannan > biosynthesis > galactoglucomannan galactosyltransferase (MUCI10) (3)
